UMP biosynthesis via de novo pathway in Soonwooa buanensis

Class: Pyrimidine metabolism. Proteins placed by automatic annotation (unreviewed entries).

Sub-pathway: (S)-dihydroorotate from bicarbonate
Step 1 of 3: carbamoyl-phosphate synthase (glutamine-hydrolyzing) (EC 6.3.5.5); glutaminase (EC 3.5.1.2). Genes: carA (SAMN05660477_01011, A0A1T5DTX0)
  hydrogencarbonate + L-glutamine + 2 ATP + H2O = carbamoyl phosphate + L-glutamate + 2 ADP + phosphate + 2 H(+) [RHEA:18633]
  L-glutamine + H2O = L-glutamate + NH4(+) [RHEA:15889]
Step 1 of 3: carbamoyl-phosphate synthase (glutamine-hydrolyzing) (EC 6.3.5.5); carbamoyl-phosphate synthase (ammonia) (EC 6.3.4.16). Genes: carB (SAMN05660477_01013, A0A1T5DU98)
  hydrogencarbonate + L-glutamine + 2 ATP + H2O = carbamoyl phosphate + L-glutamate + 2 ADP + phosphate + 2 H(+) [RHEA:18633]
  hydrogencarbonate + NH4(+) + 2 ATP = carbamoyl phosphate + 2 ADP + phosphate + 2 H(+) [RHEA:18029]
Step 2 of 3: aspartate carbamoyltransferase (EC 2.1.3.2). Genes: pyrB (SAMN05660477_01010, A0A1T5DTR5)
  carbamoyl phosphate + L-aspartate = N-carbamoyl-L-aspartate + phosphate + H(+) [RHEA:20013]

Sub-pathway: orotate from (S)-dihydroorotate (quinone route)
Step 1 of 1: dihydroorotate dehydrogenase (quinone) (EC 1.3.5.2). Genes: pyrD (SAMN05660477_02342, A0A1T5FVN0)
  (S)-dihydroorotate + a quinone = orotate + a quinol [RHEA:30187]

Sub-pathway: UMP from orotate
Step 1 of 2: orotate phosphoribosyltransferase (EC 2.4.2.10). Genes: pyrE (SAMN05660477_00327, A0A1T5CTG7)
  orotidine 5'-phosphate + diphosphate = orotate + 5-phospho-alpha-D-ribose 1-diphosphate [RHEA:10380]
